Carbohydrate-active enzymes of one genome, by CAZy family (locus or protein name [GenBank protein]).
Glycoside Hydrolases (GH) in 29 proteins; GlycosylTransferases (GT) in 49 proteins; Carbohydrate Esterases (CE) in 12 proteins; Auxiliary Activitys (AA) in 2 proteins; Carbohydrate-Binding Modules (CBM) in 14 proteins

GH4
  BF26_3263 [AJH36850.1]
GH8
  BF26_333 [AJH32490.1]
GH13
  BF26_1754 [AJH32687.1]
  BF26_4442 (MalL) [AJH32332.1]
  BF26_2549 [AJH32382.1]
  BF26_5096 (AmyS) [AJH32530.1]
  BF26_2271 (TreC) [AJH32747.1]
GH18
  BF26_4808 [AJH32710.1]
  BF26_5158 (fragment) [AJH32074.1]
GH18+CBM2
  BF26_2535 [AJH35855.1]
GH18+GT2+CE4
  BF26_5159 (fragment) [AJH34114.1]
GH23
  BF26_5614 [AJH31830.1]
  BF26_1233 [AJH36231.1]
GH25
  BF26_2435 [AJH35789.1]
  BF26_5140 [AJH32833.1]
  BF26_206 [AJH33959.1]
GH32
  BF26_2129 [AJH34022.1]
GH73
  BF26_1126 [AJH35475.1]
GH113
  BF26_5307 [AJH33641.1]
GH126
  BF26_3249 [AJH37054.1]
GH170
  BF26_2060 [AJH36927.1]
  BF26_2094 [AJH34788.1]
  BF26_2088 [AJH34147.1]
GHnc
  BF26_979 [AJH34473.1]
GT1
  BF26_366 [AJH36431.1]
  BF26_870 [AJH37021.1]
GT2
  BF26_3031 [AJH33053.1]
  BF26_2649 (fragment) [AJH35541.1]
  BF26_698 [AJH36745.1]
  BF26_5155 (fragment) [AJH36036.1]
  BF26_1700 [AJH34711.1]
  BF26_1322 [AJH36585.1]
  BF26_1704 [AJH33983.1]
  BF26_1239 (fragment) [AJH33321.1]
  BF26_3037 [AJH36404.1]
  BF26_1245 (fragment) [AJH36540.1]
  BF26_3230 [AJH34809.1]
GT2+GT2
  BF26_2418 [AJH32161.1]
  BF26_5 [AJH32761.1]
  BF26_2 [AJH34583.1]
  BF26_2414 [AJH35593.1]
  BF26_5066 [AJH35992.1]
  BF26_5584 [AJH32829.1]
GT4
  BF26_3193 (fragment) [AJH31940.1]
  BF26_2648 [AJH33059.1]
  BF26_3191 [AJH34419.1]
  BF26_3693 [AJH34040.1]
  BF26_3044 [AJH34084.1]
  BF26_1379 (BshA) [AJH36896.1]
  BF26_3190 [AJH35083.1]
  BF26_1321 [AJH35947.1]
GT4+GT4
  BF26_3194 (fragment) [AJH36641.1]
GT5
  BF26_3588 (GlgA) [AJH32668.1]
GT26
  BF26_147 [AJH36083.1]
  BF26_3045 [AJH36059.1]
GT28
  BF26_2411 (UgtP) [AJH32511.1]
  BF26_4619 (MurG) [AJH35949.1]
  BF26_4208 (MurG) [AJH35336.1]
GT35
  BF26_3589 (GlgP) [AJH31998.1]
GT51
  BF26_1461 [AJH34421.1]
  BF26_632 [AJH33129.1]
  BF26_2361 [AJH33681.1]
  BF26_1365 [AJH33605.1]
  BF26_3093 [AJH36070.1]
  BF26_1837 [AJH35290.1]
GT119
  BF26_4618 (FtsW) [AJH33063.1]
  BF26_4510 [AJH37246.1]
  BF26_4300 [AJH35012.1]
  BF26_1705 [AJH36687.1]
GT121
  BF26_1323 [AJH36296.1]
GTnc
  BF26_1241 [AJH37036.1]
  BF26_5070 (fragment) [AJH33284.1]
CE4
  BF26_2495 (PdaA) [AJH32680.1]
  BF26_3268 [AJH34983.1]
  BF26_4976 (PdaB) [AJH32817.1]
  BF26_974 [AJH32811.1]
  BF26_4723 [AJH34196.1]
  BF26_1107 [AJH33677.1]
  BF26_80 [AJH35730.1]
  BF26_987 [AJH37154.1]
  BF26_2811 (PdaB) [AJH34942.1]
CE9
  BF26_4400 (NagA) [AJH35049.1]
CE14
  BF26_1380 (Bshb1) [AJH32202.1]
AA10
  BF26_185 (CbP) [AJH35409.1]
AA10+CBM5
  BF26_217 [AJH33326.1]
CBM34+GH13
  BF26_4443 (NplT) [AJH33720.1]
CBM41+GH13
  BF26_280 (PulA) [AJH33364.1]
CBM48+GH13
  BF26_3585 (GlgB) [AJH34058.1]
CBM50
  BF26_1436 [AJH32195.1]
  BF26_4035 (SafA) [AJH37003.1]
  BF26_1429 [AJH33936.1]
  BF26_4002 (SpoviD) [AJH34189.1]
CBM50+CBM50
  BF26_4773 [AJH35525.1]
CBM50+CBM50+GH18
  BF26_4986 [AJH34410.1]
CBM68+CBM48+GH13
  BF26_3752 (PulA) [AJH34103.1]
CBM92
  BF26_5341 [AJH34148.1]

This is Bacillus anthracis Pasteur.